glyoxylate cycle

Organism: Solanum melongena
Source: EggplantCyc enzyme list, placed on PMN pathways by enzyme name (computationally predicted pathway/genome database)

Steps:
1. acetyl-CoA + H2O + oxaloacetate => citrate + coenzyme A + H+ (EC 2.3.3.3, 2.3.3.16, 2.3.3.1; CITSYN-RXN)
   enzyme: citrate synthase, encoded by SME2.5_02202.1_G00003.1, SME2.5_03549.1_G00008.1, SME2.5_01175.1_G00008.1, SME2.5_08628.1_G00003.1, SME2.5_01661.1_G00002.1
   follows step 6
2. citrate <=> cis-aconitate + H2O (EC 4.2.1.3; ACONITATEDEHYDR-RXN)
   enzyme: aconitase, encoded by SME2.5_00128.1_G00004.1, SME2.5_00420.1_G00009.1
3. cis-aconitate + H2O <=> D-threo-isocitrate (EC 4.2.1.3; ACONITATEHYDR-RXN)
   enzyme: aconitase, encoded by SME2.5_00128.1_G00004.1, SME2.5_00420.1_G00009.1
4. D-threo-isocitrate => glyoxylate + succinate (EC 4.1.3.1; ISOCIT-CLEAV-RXN)
   enzyme: isocitrate lyase, encoded by SME2.5_24502.1_G00001.1, SME2.5_06838.1_G00002.1
5. acetyl-CoA + H2O + glyoxylate => H+ + (S)-malate + coenzyme A (EC 2.3.3.9; MALSYN-RXN)
   enzyme: malate synthase A, encoded by SME2.5_07051.1_G00004.1, SME2.5_00026.1_G00008.1, SME2.5_00026.1_G00009.1, SME2.5_00026.1_G00010.1
6. (S)-malate + NAD+ <=> oxaloacetate + NADH + H+ (EC 1.1.1.37; MALATE-DEH-RXN)
   enzyme: malate dehydrogenase, encoded by SME2.5_00057.1_G00019.1, SME2.5_00142.1_G00014.1, SME2.5_03009.1_G00003.1, SME2.5_03383.1_G00002.1, SME2.5_03551.1_G00005.1, SME2.5_03899.1_G00003.1, SME2.5_04067.1_G00002.1, SME2.5_00372.1_G00015.1, SME2.5_00555.1_G00008.1, SME2.5_00646.1_G00020.1, SME2.5_00669.1_G00008.1, SME2.5_07574.1_G00004.1, SME2.5_01319.1_G00010.1

Genes (26): SME2.5_02202.1_G00003.1, SME2.5_03549.1_G00008.1, SME2.5_01175.1_G00008.1, SME2.5_08628.1_G00003.1, SME2.5_01661.1_G00002.1, SME2.5_00128.1_G00004.1, SME2.5_00420.1_G00009.1, SME2.5_24502.1_G00001.1, SME2.5_06838.1_G00002.1, SME2.5_07051.1_G00004.1, SME2.5_00026.1_G00008.1, SME2.5_00026.1_G00009.1, SME2.5_00026.1_G00010.1, SME2.5_00057.1_G00019.1, SME2.5_00142.1_G00014.1, SME2.5_03009.1_G00003.1, SME2.5_03383.1_G00002.1, SME2.5_03551.1_G00005.1, SME2.5_03899.1_G00003.1, SME2.5_04067.1_G00002.1, SME2.5_00372.1_G00015.1, SME2.5_00555.1_G00008.1, SME2.5_00646.1_G00020.1, SME2.5_00669.1_G00008.1, SME2.5_07574.1_G00004.1, SME2.5_01319.1_G00010.1

Identifier: GLYOXYLATE-BYPASS
Synonyms: glyoxylate bypass; glyoxylate shunt
Pathway class: Generation of Precursor Metabolites and Energy
Part of: superpathway of glyoxylate cycle and fatty acid degradation
Linked pathways: acetyl-CoA -> pyruvate decarboxylation to acetyl CoA; succinate -> Biosynthesis
Evidence in the reference record: experimental

Summary (from the reference record of this pathway):
General Information: The glyoxylate cycle is involved primarily in the conversion of lipids into carbohydrates, which occurs in germinating oil seeds (for an overview, see superpathway of glyoxylate cycle and fatty acid degradation). This pathway is essentially a modified version of the TCA cycle (see TCA cycle II (plants and fungi)) that bypasses those steps in the cycle that lead to a loss of CO2. This pathway uses a two-step bypass (compared to the TCA cycle), which converts D-isocitrate to form succinate and (S)-malate via the formation of glyoxylate. The two enzymes responsible for this bypass are isocitrate lyase (EC 4.1.3.1) and malate synthase (EC 2.3.3.9).
